Protein glycosylation in Nostoc commune NIES-4072

Class: Protein modification. Proteins placed by automatic annotation (unreviewed entries).

Other members. Genes: NIES4072_60990 (A0A2R5G2U3)
